Organism: Mammaliicoccus stepanovicii. Proteins placed by automatic annotation (unreviewed entries).

Member: 3-hydroxyacyl-CoA dehydrogenase (EC 1.1.1.35). Genes: SAMEA4384403_00205 (A0A239YBA1)
  a (3S)-3-hydroxyacyl-CoA + NAD(+) = a 3-oxoacyl-CoA + NADH + H(+) [RHEA:22432]

Pathway: fatty acid beta-oxidation (lipid metabolism) in Mammaliicoccus stepanovicii.
